Cofactor and Prosthetic Group Biosynthesis in Pseudonocardia autotrophica NRRL B 16064
Subsystem of EMBL GEMs Pseudonocardia autotrophica NRRL B 16064, a genome-scale metabolic model of Pseudonocardia autotrophica NRRL B 16064. It holds 128 reactions and 126 genes.
The model file names no subsystems; reactions are grouped by the subsystem or pathway that their identifiers have in BiGG, VMH, KEGG or MetaCyc, so a group may be only a fragment of its pathway.

1. 4-amino-4-deoxychorismate synthase (ADCS), EC 2.6.1.85
   Chorismate + L-Glutamine -> 4-amino-4-deoxychorismate + L-Glutamate  (cytosol)
   Genes: WP_037049963.1

2. 4-aminobenzoate synthase (ADCL), EC 4.1.3.38
   4-amino-4-deoxychorismate -> 4-Aminobenzoate + H+ + Pyruvate  (cytosol)
   Genes: WP_037049963.1 or WP_081924043.1

3. Dihydropteroate synthase (DHPS2), EC 2.5.1.15
   4-Aminobenzoate + 6-hydroxymethyl-dihydropterin pyrophosphate -> Dihydropteroate + Diphosphate  (cytosol)
   Genes: WP_051737348.1 or WP_081923943.1

4. Dihydrofolate synthase (DHFS), EC 6.3.2.17
   ATP + Dihydropteroate + L-Glutamate -> ADP + 7,8-Dihydrofolate + H+ + Phosphate  (cytosol)
   Genes: WP_051737982.1 or WP_081923959.1

5. Dihydrofolate reductase (DHFR), EC 1.5.1.3
   7,8-Dihydrofolate + H+ + NADPH <-> NADP+ + 5,6,7,8-Tetrahydrofolate  (cytosol)

6. 1-deoxy-D-xylulose 5-phosphate synthase (DXPS), EC 2.2.1.7
   Glyceraldehyde 3-phosphate + H+ + Pyruvate -> CO2 + 1-deoxy-D-xylulose 5-phosphate  (cytosol)
   Genes: WP_037041812.1

7. 1-deoxy-D-xylulose reductoisomerase (DXPRIi), EC 1.1.1.267
   1-deoxy-D-xylulose 5-phosphate + H+ + NADPH -> 2-C-methyl-D-erythritol 4-phosphate + NADP+  (cytosol)
   Genes: WP_037047012.1

8. 2-C-methyl-D-erythritol 4-phosphate cytidylyltransferase (MEPCT), EC 2.7.7.60
   2-C-methyl-D-erythritol 4-phosphate + CTP + H+ -> 4-(cytidine 5'-diphospho)-2-C-methyl-D-erythritol + Diphosphate  (cytosol)
   Genes: WP_037045427.1

9. 4-(cytidine 5'-diphospho)-2-C-methyl-D-erythritol kinase (CDPMEK), EC 2.7.1.148
   4-(cytidine 5'-diphospho)-2-C-methyl-D-erythritol + ATP -> 2-phospho-4-(cytidine 5'-diphospho)-2-C-methyl-D-erythritol + ADP + H+  (cytosol)
   Genes: WP_037047868.1

10. 2-C-methyl-D-erythritol 2,4-cyclodiphosphate synthase (MECDPS), EC 4.6.1.12
   2-phospho-4-(cytidine 5'-diphospho)-2-C-methyl-D-erythritol -> 2-C-methyl-D-erythritol 2,4-cyclodiphosphate + CMP  (cytosol)
   Genes: WP_037045268.1

11. 2C-methyl-D-erythritol 2,4 cyclodiphosphate dehydratase (MECDPDH2)
   2-C-methyl-D-erythritol 2,4-cyclodiphosphate + NADH -> 1-hydroxy-2-methyl-2-(E)-butenyl 4-diphosphate + H2O + NAD+  (cytosol)
   Genes: WP_037050015.1 or WP_051737588.1

12. 1-hydroxy-2-methyl-2-(E)-butenyl 4-diphosphate reductase (dmpp) (DMPPS), EC 1.17.1.2
   H+ + 1-hydroxy-2-methyl-2-(E)-butenyl 4-diphosphate + NADH -> Dimethylallyl diphosphate + H2O + NAD+  (cytosol)
   Genes: WP_037042981.1 or WP_037044191.1

13. Dimethylallyltranstransferase (DMATT), EC 2.5.1.1
   Dimethylallyl diphosphate + Isopentenyl diphosphate -> Geranyl diphosphate + Diphosphate  (cytosol)
   Genes: WP_081923800.1 or WP_081924045.1 or WP_081924703.1

14. Geranyltranstransferase (GRTT), EC 2.5.1.10
   Geranyl diphosphate + Isopentenyl diphosphate -> Farnesyl diphosphate + Diphosphate  (cytosol)
   Genes: WP_037041289.1 or WP_037043014.1 or WP_081923800.1 or WP_081924703.1

15. Octaprenyl pyrophosphate synthase (OCTDPS), EC 2.5.1.90
   Farnesyl diphosphate + 5 Isopentenyl diphosphate -> All-trans-Octaprenyl diphosphate + 5 Diphosphate  (cytosol)
   Genes: WP_081924703.1

16. 1,4-dihydroxy-2-naphthoate octaprenyltransferase (DHNAOT)
   1,4-Dihydroxy-2-naphthoate + All-trans-Octaprenyl diphosphate -> 2-Demethylmenaquinone 8 + CO2 + H+ + Diphosphate  (cytosol)
   Genes: WP_037053020.1

17. S-adenosylmethione:2-demethylmenaquinone methyltransferase (AMMQT8_2)
   2-Demethylmenaquinone 8 + S-Adenosyl-L-methionine -> S-Adenosyl-L-homocysteine + H+ + Menaquinone 8  (cytosol)
   Genes: WP_037053598.1

18. Isopentenyl-diphosphate D-isomerase (IPDDI), EC 5.3.3.2
   Isopentenyl diphosphate <-> Dimethylallyl diphosphate  (cytosol)
   Genes: WP_037038868.1

19. 1-hydroxy-2-methyl-2-(E)-butenyl 4-diphosphate reductase (ipdp) (IPDPS), EC 1.17.1.2
   H+ + 1-hydroxy-2-methyl-2-(E)-butenyl 4-diphosphate + NADH -> H2O + Isopentenyl diphosphate + NAD+  (cytosol)
   Genes: WP_037042981.1 or WP_037044191.1

20. Pyridoxine 5'-phosphate synthase (PDX5PS)
   1-deoxy-D-xylulose 5-phosphate + NAD+ + O-Phospho-4-hydroxy-L-threonine -> CO2 + H+ + 2 H2O + NADH + Pyridoxine 5'-phosphate + Phosphate  (cytosol)

21. Pyridoxine 5'-phosphate oxidase (PDX5POi), EC 1.4.3.5
   O2 + Pyridoxine 5'-phosphate -> Hydrogen peroxide + Pyridoxal 5'-phosphate  (cytosol)
   Genes: WP_037046588.1 or WP_051738193.1

22. Alanine transaminase (ALATA_L2)
   L-Alanine + Pyridoxal 5'-phosphate -> Pyridoxamine 5'-phosphate + Pyruvate  (cytosol)

23. Hypothetical enyme (HYPOE), EC 3.1.3.74
   H2O + Pyridoxamine 5'-phosphate -> Phosphate + Pyridoxamine  (cytosol)
   Genes: WP_037045959.1

24. Pyridoxamine 5'-phosphate oxidase (PYAM5PO), EC 1.4.3.5
   H2O + O2 + Pyridoxamine 5'-phosphate -> Hydrogen peroxide + Ammonium + Pyridoxal 5'-phosphate  (cytosol)
   Genes: WP_037046588.1 or WP_051738193.1

25. Pyridoxal 5-phosphate phosphatase (PYDXPP), EC 3.1.3.74
   H2O + Pyridoxal 5'-phosphate -> Phosphate + Pyridoxal  (cytosol)
   Genes: WP_037042255.1 or WP_037045541.1 or WP_037045959.1

26. Pyridoxal kinase (PYDXK), EC 2.7.1.35
   ATP + Pyridoxal -> ADP + H+ + Pyridoxal 5'-phosphate  (cytosol)

27. Pyridoxine 5-phosphate phosphatase (PDXPP), EC 3.1.3.74
   H2O + Pyridoxine 5'-phosphate -> Phosphate + Pyridoxine  (cytosol)
   Genes: WP_037042255.1 or WP_037045541.1 or WP_037045959.1

28. Thiazole phosphate synthesis (THZPSN)
   ATP + L-Cysteine + 1-deoxy-D-xylulose 5-phosphate + L-Tyrosine -> 4-Methyl-5-(2-phosphoethyl)-thiazole + L-Alanine + AMP + CO2 + H+ + H2O + Diphosphate + 4-Hydroxy-benzyl alcohol  (cytosol)
   Genes: WP_037048813.1 or WP_063739810.1

29. Thiamine-phosphate diphosphorylase (TMPPP), EC 2.5.1.3
   2-Methyl-4-amino-5-hydroxymethylpyrimidine diphosphate + 4-Methyl-5-(2-phosphoethyl)-thiazole + H+ -> Diphosphate + Thiamin monophosphate  (cytosol)
   Genes: WP_037048666.1

30. Thiamine-phosphate kinase (TMPK), EC 2.7.4.16
   ATP + Thiamin monophosphate -> ADP + Thiamine diphosphate  (cytosol)
   Genes: WP_037043851.1 or WP_037044652.1

31. 2-oxoglutarate decarboxylase (OXGDC2), EC 4.1.1.71
   2-Oxoglutarate + H+ + Thiamine diphosphate -> CO2 + Succinate semialdehyde-thiamin diphosphate anion  (cytosol)
   Genes: WP_051738248.1

32. 2-succinyl-6-hydroxy-2,4-cyclohexadiene 1-carboxylate synthase (SHCHCS2)
   Isochorismate + Succinate semialdehyde-thiamin diphosphate anion -> 2-Succinyl-6-hydroxy-2,4-cyclohexadiene-1-carboxylate + Pyruvate + Thiamine diphosphate  (cytosol)
   Genes: WP_051738248.1

33. O-succinylbenzoate-CoA synthase (SUCBZS), EC 4.2.1.113
   2-Succinyl-6-hydroxy-2,4-cyclohexadiene-1-carboxylate -> H2O + O-Succinylbenzoate  (cytosol)
   Genes: WP_037045554.1

34. O-succinylbenzoate-CoA ligase (SUCBZL), EC 6.2.1.26
   ATP + CoA + O-Succinylbenzoate -> AMP + Diphosphate + O-Succinylbenzoyl-CoA  (cytosol)
   Genes: WP_037048478.1 or WP_037053022.1

35. 1,4-dihydroxy-2-napthoyl-CoA synthase (DHNCOAS)
   H+ + O-Succinylbenzoyl-CoA -> 1,4-dihydroxy-2-napthoyl-CoA + H2O  (cytosol)
   Genes: WP_037039684.1

36. 1,4-dihydroxy-2-napthoyl-CoA thioesterase (DHNCOAT)
   1,4-dihydroxy-2-napthoyl-CoA + H2O -> CoA + 1,4-Dihydroxy-2-naphthoate + H+  (cytosol)

37. Naphthoate synthase (NPHS), EC 4.1.3.36
   O-Succinylbenzoyl-CoA -> CoA + 1,4-Dihydroxy-2-naphthoate  (cytosol)
   Genes: WP_037039684.1 or WP_037054824.1

38. Gamma-glutamylcysteine synthetase (GLUCYS), EC 6.3.2.2
   ATP + L-Cysteine + L-Glutamate -> ADP + Gamma-L-Glutamyl-L-cysteine + H+ + Phosphate  (cytosol)
   Genes: WP_063739598.1

39. Glutathione synthetase (GTHS), EC 6.3.2.3
   ATP + Gamma-L-Glutamyl-L-cysteine + Glycine -> ADP + Reduced glutathione + H+ + Phosphate  (cytosol)

40. Formaldehyde glutathione ligase (spontaneous) (FALGTHLs), EC 4.4.1.22
   Formaldehyde + Reduced glutathione <-> Hydroxymethylglutathione  (cytosol)
   Genes: none (spontaneous)

41. Formaldehyde dehydrogenase (FALDH2), EC 1.1.1, 1.1.1.284
   Hydroxymethylglutathione + NAD+ <-> S-Formylglutathione + H+ + NADH  (cytosol)
   Genes: WP_037042341.1 or WP_037047256.1

42. S-Formylglutathione hydralase (SFGTHi), EC 3.1.2.12
   S-Formylglutathione + H2O -> Formate + Reduced glutathione + H+  (cytosol)

43. Glutathione oxidoreductase (GTHOr), EC 1.8.1.7
   Oxidized glutathione + H+ + NADPH <-> 2 Reduced glutathione + NADP+  (cytosol)
   Genes: WP_037047025.1

44. Glutamyl-tRNA synthetase (GLUTRS), EC 6.1.1.24
   ATP + L-Glutamate + TRNA (Glu) -> AMP + L-Glutamyl-tRNA(Glu) + Diphosphate  (cytosol)

45. Glutamyl-tRNA reductase (GLUTRR), EC 1.2.1.70
   L-Glutamyl-tRNA(Glu) + H+ + NADPH -> L-Glutamate 1-semialdehyde + NADP+ + TRNA (Glu)  (cytosol)
   Genes: WP_037052998.1

46. Glutamate-1-semialdehyde aminotransferase (G1SAT), EC 5.4.3.8
   L-Glutamate 1-semialdehyde <-> 5-Amino-4-oxopentanoate  (cytosol)
   Genes: WP_037053081.1 or WP_051737434.1

47. Porphobilinogen synthase (PPBNGS), EC 4.2.1.24
   2 5-Amino-4-oxopentanoate -> H+ + 2 H2O + Porphobilinogen  (cytosol)
   Genes: WP_063739887.1

48. Hydroxymethylbilane synthase (HMBS), EC 4.3.1.8
   H2O + 4 Porphobilinogen -> Hydroxymethylbilane + 4 Ammonium  (cytosol)
   Genes: WP_051738238.1

49. Uroporphyrinogen-III synthase (UPP3S), EC 4.2.1.75
   Hydroxymethylbilane -> H2O + Uroporphyrinogen III  (cytosol)
   Genes: WP_037053006.1 or WP_051736720.1

50. Uroporphyrinogen methyltransferase (UPP3MT), EC 2.1.1.107
   2 S-Adenosyl-L-methionine + Uroporphyrinogen III -> 2 S-Adenosyl-L-homocysteine + Dihydrosirohydrochlorin + H+  (cytosol)
   Genes: WP_037048186.1

51. Sirohydrochlorin dehydrogenase (NAD) (SHCHD2), EC 1.3.1.76
   Dihydrosirohydrochlorin + NAD+ -> H+ + NADH + Sirohydrochlorin  (cytosol)
   Genes: WP_037048186.1

52. Sirohydrochlorin ferrochelatase (SHCHF), EC 4.99.1.4
   Fe2+ + Sirohydrochlorin -> 3 H+ + Siroheme  (cytosol)
   Genes: WP_037048186.1

53. SHCHD3
   Dihydrosirohydrochlorin + NAD+ -> H+ + NADH + Sirohydrochlorin 2  (cytosol)
   Genes: WP_037048186.1

54. Uroporphyrinogen decarboxylase (uroporphyrinogen III) (UPPDC1), EC 4.1.1.37
   4 H+ + Uroporphyrinogen III -> 4 CO2 + Coproporphyrinogen III  (cytosol)
   Genes: WP_037041420.1

55. Coproporphyrinogen oxidase (O2 required) (CPPPGO), EC 1.3.3.3
   Coproporphyrinogen III + 2 H+ + O2 -> 2 CO2 + 2 H2O + Protoporphyrinogen IX  (cytosol)
   Genes: WP_037043481.1

56. Protoporphyrinogen oxidase (aerobic) (PPPGO), EC 1.3.3.4
   1.5 O2 + Protoporphyrinogen IX -> 3 H2O + Protoporphyrin  (cytosol)
   Genes: WP_037044695.1 or WP_081923811.1

57. Ferrochelatase (FCLT), EC 4.99.1.1
   Fe2+ + Protoporphyrin -> 2 H+ + Protoheme  (cytosol)
   Genes: WP_037038774.1

58. O-Phospho-4-hydroxy-L-threonine:2-oxoglutarate aminotransferase (OHPBAT), EC 2.6.1.52
   L-Glutamate + 2-Oxo-3-hydroxy-4-phosphobutanoate <-> 2-Oxoglutarate + O-Phospho-4-hydroxy-L-threonine  (cytosol)
   Genes: WP_037052634.1

59. 4-Hydroxy-L-threonine synthase (4HTHRS), EC 4.2.3.1
   H2O + O-Phospho-4-hydroxy-L-threonine -> 4-Hydroxy-L-threonine + Phosphate  (cytosol)
   Genes: WP_037044682.1

60. 4-Hydroxy-L-threonine kinase (4HTHRK), EC 2.7.1
   4-Hydroxy-L-threonine + ATP -> ADP + H+ + O-Phospho-4-hydroxy-L-threonine  (cytosol)

61. Aspartate 1-decarboxylase (ASP1DC), EC 4.1.1.15
   L-Aspartate + H+ -> Beta-Alanine + CO2  (cytosol)
   Genes: WP_037045246.1 or WP_037051145.1

62. Pantothenate synthase (PANTS), EC 6.3.2.1
   Beta-Alanine + ATP + (R)-Pantoate -> AMP + H+ + (R)-Pantothenate + Diphosphate  (cytosol)
   Genes: WP_037045245.1 or WP_051737512.1

63. Pantothenate kinase (PNTK), EC 2.7.1.33
   ATP + (R)-Pantothenate -> D-4'-Phosphopantothenate + ADP + H+  (cytosol)
   Genes: WP_081923628.1 or WP_081924094.1

64. Phosphopantothenate-cysteine ligase (PPNCL2), EC 6.3.2.5
   D-4'-Phosphopantothenate + CTP + L-Cysteine -> N-((R)-4-Phosphopantothenoyl)-L-cysteine + CMP + H+ + Diphosphate  (cytosol)
   Genes: WP_037038691.1

65. Phosphopantothenoylcysteine decarboxylase (PPCDC), EC 4.1.1.36
   N-((R)-4-Phosphopantothenoyl)-L-cysteine + H+ -> CO2 + Pantetheine 4'-phosphate  (cytosol)
   Genes: WP_037038691.1

66. Pantetheine-phosphate adenylyltransferase (PTPATi), EC 2.7.7.3
   ATP + H+ + Pantetheine 4'-phosphate -> Dephospho-CoA + Diphosphate  (cytosol)
   Genes: WP_037046891.1

67. Dephospho-CoA kinase (DPCOAK), EC 2.7.1.24
   ATP + Dephospho-CoA -> ADP + CoA + H+  (cytosol)
   Genes: WP_037044196.1

68. L-aspartate oxidase (ASPO5), EC 1.5.99
   L-Aspartate + Fumarate -> H+ + Iminoaspartate + Succinate  (cytosol)
   Genes: WP_037041352.1

69. Quinolinate synthase (QULNS), EC 2.5.1.72
   Dihydroxyacetone phosphate + Iminoaspartate -> 2 H2O + Phosphate + Quinolinate  (cytosol)
   Genes: WP_037041350.1

70. Nicotinate-nucleotide diphosphorylase (carboxylating) (NNDPR), EC 2.4.2.19
   2 H+ + 5-Phospho-alpha-D-ribose 1-diphosphate + Quinolinate -> CO2 + Nicotinate D-ribonucleotide + Diphosphate  (cytosol)
   Genes: WP_081923805.1

71. Biotin synthase (ala-L producing) (BTS2)
   L-Cysteine + Dethiobiotin -> L-Alanine + Biotin + 2 H+  (cytosol)
   Genes: WP_037041340.1

72. Biotin synthase (BTS3r), EC 2.8.1.6
   Dethiobiotin + 2 Sulfur <-> Biotin + Hydrogen sulfide  (cytosol)
   Genes: WP_037041340.1

73. Cobinamide adenyltransferase (CBIAT), EC 2.5.1.17
   ATP + Cobinamide + H+ <-> Adenosyl cobinamide + Inorganic triphosphate  (cytosol)
   Genes: WP_037048182.1

74. Cob(I)alamin adenosyltransferase (CBLAT), EC 2.5.1.17
   ATP + Cob(I)alamin + H+ <-> Adenosylcobalamin + Inorganic triphosphate  (cytosol)
   Genes: WP_037048182.1

75. Cobinamide adenyltransferase (CBIAT_DELETE)
   ATP + Cobinamide + H2O -> Adenosyl cobinamide + Phosphate + Diphosphate  (cytosol)

76. Cob(I)alamin adenosyltransferase (CBLAT_DELETE), EC 2.5.1.17
   ATP + Cob(I)alamin + H2O -> Adenosylcobalamin + Phosphate + Diphosphate  (cytosol)

77. Cyclic pyranopterin monophosphate synthase (CPMPS), EC 4.1.99.18
   GTP + H2O -> Cyclic pyranopterin monophosphate + Diphosphate  (cytosol)
   Genes: WP_037048868.1 and WP_051737788.1

78. Molybdopterin synthase (MPTS)
   Cyclic pyranopterin monophosphate + Cu2+ + 2 MoaD Protein with thiocarboxylate -> 5 H+ + 2 MoaD Protein with carboxylate + Molybdopterin  (cytosol)

79. Molybdopterin synthase sulfurylase (MPTSS)
   ATP + H+ + MoaD Protein with carboxylate -> MoaD Protein with bound AMP + Diphosphate  (cytosol)

80. MoaD sulfuration (nadh, assumed) (MOADSUx)
   IscS with bound sulfur + MoaD Protein with bound AMP + NADH -> AMP + IscS sulfur acceptor protein + MoaD Protein with thiocarboxylate + NAD+  (cytosol)

81. ISC Cysteine desulfuration (ICYSDS)
   L-Cysteine + IscS sulfur acceptor protein -> L-Alanine + IscS with bound sulfur  (cytosol)
   Genes: WP_037044841.1

82. Molybdopterin adenylyltransferase (MPTAT), EC 2.7.7.75
   ATP + H+ + Molybdopterin -> Adenylated molybdopterin + Diphosphate  (cytosol)
   Genes: WP_051737787.1

83. Bis-molybdenum cofactor synthase (BMOCOS)
   Molybdenum cofactor + Adenylated molybdopterin -> AMP + Bis-molybdenum cofactor + Cu2+  (cytosol)
   Genes: WP_037047619.1 or WP_037048721.1

84. Bis-molybdopterin guanine dinucleotide synthase (single GDP) (BMOGDS1)
   Bis-molybdenum cofactor + GTP + H+ -> Bis-molybdopterin mono-guanine dinucleotide + Diphosphate  (cytosol)
   Genes: WP_081924147.1

85. Bis-molybdopterin guanine dinucleotide synthase (BMOGDS2)
   Bis-molybdopterin mono-guanine dinucleotide + GTP + H+ -> Bis-molybdopterin guanine dinucleotide + Diphosphate  (cytosol)
   Genes: WP_081924147.1

86. Molybdenum cofactor synthase (MOCOS)
   2 H+ + Molybdate + Adenylated molybdopterin -> AMP + Cu2+ + H2O + Molybdenum cofactor  (cytosol)
   Genes: WP_037047619.1 or WP_037048721.1

87. 3,4-Dihydroxy-2-butanone-4-phosphate synthase (DB4PS), EC 4.1.99.12
   D-Ribulose 5-phosphate -> 3,4-dihydroxy-2-butanone 4-phosphate + Formate + H+  (cytosol)
   Genes: WP_037048909.1 or WP_051737611.1

88. Riboflavin synthase (RBFSa), EC 2.5.1.78
   4-(1-D-Ribitylamino)-5-aminouracil + 3,4-dihydroxy-2-butanone 4-phosphate -> 6,7-Dimethyl-8-(1-D-ribityl)lumazine + 2 H2O + Phosphate  (cytosol)
   Genes: WP_037038702.1 and WP_081923608.1

89. Riboflavin synthase (RBFSb), EC 2.5.1.9
   2 6,7-Dimethyl-8-(1-D-ribityl)lumazine -> 4-(1-D-Ribitylamino)-5-aminouracil + Riboflavin  (cytosol)
   Genes: WP_037038702.1 and WP_081923608.1

90. Riboflavin kinase (RBFK), EC 2.7.1.26
   ATP + Riboflavin -> ADP + FMN + H+  (cytosol)
   Genes: WP_037047190.1 or WP_051736526.1

91. FMN adenylyltransferase (FMNAT), EC 2.7.7.2
   ATP + FMN + H+ -> FAD + Diphosphate  (cytosol)
   Genes: WP_037047190.1

92. FMN reductase (FMNRx), EC 1.5.1.42
   FMN + H+ + NADH -> Reduced FMN + NAD+  (cytosol)
   Genes: WP_037041168.1 or WP_051736986.1 or WP_051738355.1

93. FMN reductase (FMNRx2), EC 1.5.1.39
   FMN + H+ + NADPH -> Reduced FMN + NADP+  (cytosol)
   Genes: WP_037041168.1 or WP_051736986.1

94. Erythrose 4-phosphate dehydrogenase (E4PD), EC 1.2.1.72
   D-Erythrose 4-phosphate + H2O + NAD+ <-> 4-Phospho-D-erythronate + 2 H+ + NADH  (cytosol)

95. Erythronate 4-phosphate (4per) dehydrogenase (PERD), EC 1.1.1.290
   4-Phospho-D-erythronate + NAD+ <-> H+ + NADH + 2-Oxo-3-hydroxy-4-phosphobutanoate  (cytosol)

96. FAD reductase (FADRx), EC 1.5.1.45
   FAD + H+ + NADH -> FADH2 + NAD+  (cytosol)
   Genes: WP_037053314.1

97. GDP diphosphokinase (GDPDPK), EC 2.7.6.5
   ATP + GDP -> AMP + H+ + Guanosine 3',5'-bis(diphosphate)  (cytosol)

98. Guanosine-3',5'-bis(diphosphate) 3'-diphosphatase (PPGPPDP), EC 3.1.7.2
   H2O + Guanosine 3',5'-bis(diphosphate) -> GDP + Diphosphate  (cytosol)
   Genes: WP_051737640.1

99. Glutathione hydralase (periplasmic) (GTHRDHpp), EC 3.4.19, 3.4.19.13
   Reduced glutathione + H2O -> Cys-Gly + L-Glutamate  (periplasm)
   Genes: WP_081924593.1

100. GTP cyclohydrolase I (GTPCI), EC 3.5.4.16
   GTP + H2O -> 2-Amino-4-hydroxy-6-(erythro-1,2,3-trihydroxypropyl)dihydropteridine triphosphate + Formate + H+  (cytosol)
   Genes: WP_081924092.1

101. Dihydroneopterin triphosphate pyrophosphatase (DNTPPA), EC 3.6.1.67
   2-Amino-4-hydroxy-6-(erythro-1,2,3-trihydroxypropyl)dihydropteridine triphosphate + H2O -> Dihydroneopterin monophosphate + H+ + Diphosphate  (cytosol)
   Genes: WP_037039066.1 or WP_037050329.1 or WP_081923945.1 or WP_081924781.1

102. Dihydroneopterin monophosphate dephosphorylase (DNMPPA), EC 3.6.1.-
   Dihydroneopterin monophosphate + H2O -> Dihydroneopterin + Phosphate  (cytosol)
   Genes: WP_037039066.1 or WP_037041746.1 or WP_037050329.1 or WP_081924781.1

103. Dihydroneopterin aldolase reversible (DHNPA2r), EC 4.1.2.25
   Dihydroneopterin <-> 6-hydroxymethyl dihydropterin + Glycolaldehyde  (cytosol)
   Genes: WP_037045237.1

104. 6-hydroxymethyl-dihydropterin pyrophosphokinase (HPPK2), EC 2.7.6.3
   6-hydroxymethyl dihydropterin + ATP -> 6-hydroxymethyl-dihydropterin pyrophosphate + AMP + H+  (cytosol)

105. GTP cyclohydrolase II (25drapp) (GTPCII2), EC 3.5.4.25
   GTP + 3 H2O -> 2,5-Diamino-6-(ribosylamino)-4-(3H)-pyrimidinone 5'-phosphate + Formate + 2 H+ + Diphosphate  (cytosol)
   Genes: WP_037048909.1

106. Diaminohydroxyphosphoribosylaminopryrimidine deaminase (25drapp) (DHPPDA2), EC 3.5.4.26
   2,5-Diamino-6-(ribosylamino)-4-(3H)-pyrimidinone 5'-phosphate + H+ + H2O -> 5-Amino-6-(5'-phosphoribosylamino)uracil + Ammonium  (cytosol)
   Genes: WP_037039219.1

107. 5-amino-6-(5-phosphoribosylamino)uracil reductase (APRAUR), EC 1.1.1.193
   5-Amino-6-(5'-phosphoribosylamino)uracil + H+ + NADPH -> 5-Amino-6-(5'-phosphoribitylamino)uracil + NADP+  (cytosol)
   Genes: WP_037047369.1

108. Pyrimidine phosphatase (PMDPHT), EC 3.1.3.-
   5-Amino-6-(5'-phosphoribitylamino)uracil + H2O -> 4-(1-D-Ribitylamino)-5-aminouracil + Phosphate  (cytosol)

109. GTP diphosphokinase (GTPDPK), EC 2.7.6.5
   ATP + GTP -> AMP + Guanosine 3'-diphosphate 5'-triphosphate + H+  (cytosol)
   Genes: WP_081924041.1

110. Guanosine 3'-diphosphate 5'-triphosphate 3'-diphosphatase (GDPTPDP), EC 3.1.7.2
   Guanosine 3'-diphosphate 5'-triphosphate + H2O -> GTP + Diphosphate  (cytosol)
   Genes: WP_051737640.1

111. Hydroxymethylpyrimidine kinase (ATP) (HMPK1), EC 2.7.1.49
   4-Amino-5-hydroxymethyl-2-methylpyrimidine + ATP -> 4-Amino-2-methyl-5-phosphomethylpyrimidine + ADP + H+  (cytosol)
   Genes: WP_037048732.1

112. Phosphomethylpyrimidine kinase (PMPK), EC 2.7.4.7
   4-Amino-2-methyl-5-phosphomethylpyrimidine + ATP -> 2-Methyl-4-amino-5-hydroxymethylpyrimidine diphosphate + ADP  (cytosol)
   Genes: WP_037048732.1

113. Isochorismate synthase (ICHORS), EC 5.4.4.2
   Chorismate <-> Isochorismate  (cytosol)
   Genes: WP_037038511.1 or WP_051737700.1 or WP_051738251.1

114. Isochorismatase (ICHORT), EC 3.3.2.1
   H2O + Isochorismate -> 2,3-Dihydro-2,3-dihydroxybenzoate + Pyruvate  (cytosol)
   Genes: WP_037039103.1

115. 2,3-dihydro-2,3-dihydroxybenzoate dehydrogenase (DHBD), EC 1.3.1.28
   2,3-Dihydro-2,3-dihydroxybenzoate + NAD+ <-> 2,3-Dihydroxybenzoate + H+ + NADH  (cytosol)
   Genes: WP_037038510.1 or WP_037045474.1

116. 2,3-dihydroxybenzoate adenylate synthase (DHBS), EC 2.7.7.58
   2,3-Dihydroxybenzoate + ATP + H+ -> (2,3-Dihydroxybenzoyl)adenylate + Diphosphate  (cytosol)
   Genes: WP_037038513.1 or WP_037045310.1 or WP_037048921.1

117. Enterochelin synthase (ENTCS)
   3 (2,3-Dihydroxybenzoyl)adenylate + 3 L-seryl-AMP -> 6 AMP + Enterochelin + 9 H+  (cytosol)
   Genes: WP_081924620.1

118. 2,3-dihydroxybenzoate adenylate synthase (DHBSr), EC 2.7.7.58
   2,3-Dihydroxybenzoate + ATP -> (2,3-Dihydroxybenzoyl)adenylate + Diphosphate  (cytosol)
   Genes: WP_037045310.1

119. 3-methyl-2-oxobutanoate hydroxymethyltransferase (MOHMT), EC 2.1.2.11
   3-Methyl-2-oxobutanoate + H2O + 5,10-Methylenetetrahydrofolate -> 2-Dehydropantoate + 5,6,7,8-Tetrahydrofolate  (cytosol)
   Genes: WP_081923752.1

120. 2-dehydropantoate 2-reductase (DPR), EC 1.1.1.169
   2-Dehydropantoate + H+ + NADPH -> NADP+ + (R)-Pantoate  (cytosol)
   Genes: WP_037044875.1

121. NAD diphosphatase (NADDP), EC 3.6.1.9
   H2O + NAD+ -> AMP + 2 H+ + NMN  (cytosol)
   Genes: WP_037042786.1 or WP_081924081.1

122. Nicotinamide-nucleotide adenylyltransferase (NMNAT), EC 2.7.7.18
   ATP + H+ + NMN -> NAD+ + Diphosphate  (cytosol)
   Genes: WP_037042852.1

123. NAD kinase (NADK), EC 2.7.1.23
   ATP + NAD+ -> ADP + H+ + NADP+  (cytosol)
   Genes: WP_037038499.1 or WP_037052020.1

124. NAD nucleosidase (NADN), EC 3.5.1.-
   H2O + NAD+ -> ADPribose + H+ + Nicotinamide  (cytosol)

125. Nicotinamidase (NNAM), EC 3.5.1.19
   H2O + Nicotinamide -> Nicotinate + Ammonium  (cytosol)
   Genes: WP_037050043.1 or WP_051737095.1

126. Nicotinic acid mononucleotide pyrophosphorylase (NAMNPP), EC 6.3.4.21
   ATP + H2O + Nicotinate + 5-Phospho-alpha-D-ribose 1-diphosphate -> ADP + Nicotinate D-ribonucleotide + Phosphate + Diphosphate  (cytosol)
   Genes: WP_037050045.1

127. Ribosylnicotinamide kinase (RNMK), EC 2.7.1.22
   ATP + N Ribosylnicotinamide C11H15N2O5 -> ADP + H+ + NMN  (cytosol)
   Genes: WP_037046024.1

128. (L-seryl)adenylate synthase (SERASr)
   ATP + H+ + L-Serine <-> Diphosphate + L-seryl-AMP  (cytosol)
   Genes: WP_051738344.1 or WP_063739597.1 or WP_081924302.1